Pathway: Flagellar assembly - Brevibacillus parabrevis
KEGG pathway bpab02040
Organism: Brevibacillus parabrevis (Prokaryotes > Bacteria > Bacilli > Brevibacillus)
The steps and any description are KEGG's general ones. This genome's genes are matched to them by orthology.
Class: Cellular Processes > Cell motility

## Genes
  fliE (PSE45_16445): flagellar hook-basal body complex protein FliE [K02408]
  fliF (PSE45_16440): flagellar basal-body MS-ring/collar protein FliF [K02409]
  fliG (PSE45_16435): flagellar motor switch protein FliG [K02410]
  PSE45_16430: FliH/SctL family protein [K02411]
  fliI (PSE45_16425): flagellar protein export ATPase FliI [K02412; EC 7.4.2.8]
  fliJ (PSE45_16420): flagellar export protein FliJ [K02413]
  PSE45_16410: flagellar hook-length control protein FliK [K02414]
  PSE45_16390: flagellar basal body-associated FliL family protein [K02415]
  fliM (PSE45_16385): flagellar motor switch protein FliM [K02416]
  fliY (PSE45_16380): flagellar motor switch phosphatase FliY [K02417]
  PSE45_16370: flagellar biosynthetic protein FliO [K02418]
  fliP (PSE45_16365): flagellar type III secretion system pore protein FliP [K02419]
  fliQ (PSE45_16360): flagellar biosynthesis protein FliQ [K02420]
  fliR (PSE45_16355): flagellar biosynthetic protein FliR [K02421]
  flhA (PSE45_16345): flagellar biosynthesis protein FlhA [K02400]
  flhB (PSE45_16350): flagellar biosynthesis protein FlhB [K02401]
  flgB (PSE45_16455): flagellar basal body rod protein FlgB [K02387]
  flgC (PSE45_16450): flagellar basal body rod protein FlgC [K02388]
  PSE45_25330: flagellar hook capping FlgD N-terminal domain-containing protein [K02389]
  flgG (PSE45_16400): flagellar basal body rod protein FlgG [K02390]
  PSE45_25800: flagellar hook-basal body protein [K02391]
  PSE45_25795: flagellar hook-basal body protein [K02392]
  flgK (PSE45_25590): flagellar hook-associated protein FlgK [K02396]
  flgL (PSE45_25585): flagellar hook-associated protein FlgL [K02397]
  PSE45_25565: flagellin [K02406]
  fliD (PSE45_19095): flagellar filament capping protein FliD [K02407]
  fliD (PSE45_25500): flagellar filament capping protein FliD [K02407]
  fliS (PSE45_25495): flagellar export chaperone FliS [K02422]
  PSE45_25490: flagellar protein FliT [K02423]
  motA (PSE45_04495): flagellar motor stator protein MotA [K02556]
  PSE45_25480: MotA/TolQ/ExbB proton channel family protein [K02556]
  motB (PSE45_04500): flagellar motor protein MotB [K02557]
  PSE45_25475: OmpA family protein [K02557]
  flgM (PSE45_25600): flagellar biosynthesis anti-sigma factor FlgM [K02398]
  PSE45_20225: amino acid ABC transporter substrate-binding protein [K02424]
  PSE45_20230: amino acid ABC transporter substrate-binding protein [K02424]
  PSE45_01105: sigma-70 family RNA polymerase sigma factor [K03086]
  rpoD (PSE45_10185): RNA polymerase sigma factor RpoD [K03086]
  rpoN (PSE45_25055): RNA polymerase factor sigma-54 [K03092]
  PSE45_16300: FliA/WhiG family RNA polymerase sigma factor [K02405]
